# Nucleotide excision repair - Gemmata sp. SH-PL17
KEGG pathway ges03420
Organism: Gemmata sp. SH-PL17 (Prokaryotes > Bacteria > Planctomycetota > Gemmata)
Genes are placed on KEGG's reference pathway by orthology. The organism may not use every step.
Class: Genetic Information Processing > Replication and repair

Genes:
  mfd (VT84_02305): Transcription-repair-coupling factor [K03723; EC 5.6.2.4]
  uvrA_1 (VT84_19070): UvrABC system protein A [K03701]
  uvrA_2 (VT84_19075): UvrABC system protein A [K03701]
  uvrB (VT84_35135): UvrABC system protein B [K03702]
  uvrC_2 (VT84_19980): UvrABC system protein C [K03703]
  uvrC_1 (VT84_17970): UvrABC system protein C [K03703]
  pcrA (VT84_08765): ATP-dependent DNA helicase PcrA [K03657; EC 5.6.2.4]
  polA_2 (VT84_18430): DNA polymerase I [K02335; EC 2.7.7.7]
  ligA_1 (VT84_00065): DNA ligase [K01972; EC 6.5.1.2]
  VT84_34355: Type III restriction enzyme, res subunit [K10843; EC 5.6.2.4]
